Reactions with no subsystem in Demequina sediminicola NBRC 105855
Subsystem of EMBL GEMs Demequina sediminicola NBRC 105855, a genome-scale metabolic model of Demequina sediminicola NBRC 105855. It holds 15 reactions and 7 genes.

1. L-alanine dehydrogenase (ALAD_syn), EC 1.4.1.1
   H+ + Nicotinamide adenine dinucleotide - reduced + Ammonium + Pyruvate → L-Alanine + H2O + Nicotinamide adenine dinucleotide  (cytosol)
   Genes: WP_062071713.1

2. Biomass reaction (Growth)
   0.000215957 10-Formyltetrahydrofolate + 0.497466 L-Alanine + 0.000215957 S-Adenosyl-L-methionine + 0.286451 L-Arginine + 0.233442 L-Asparagine + 0.233442 L-Aspartate + 52.4155 ATP + 0.00504062 Calcium + 0.00504062 Chloride + 0.000557809 Coenzyme A + 9.68419e-05 Co2+ + 0.129292 CTP + 0.000686609 Cu2+ + 0.0886878 L-Cysteine + 0.0253397 DATP + 0.0261638 DCTP + 0.0261638 DGTP + 0.0253397 DTTP + 0.000215957 Flavin adenine dinucleotide oxidized + 0.00650293 Fe2+ + 0.00756142 Fe3+ + 0.254849 L-Glutamine + 0.254849 L-Glutamate + 0.59329 Glycine + 0.208303 GTP + 47.0666 H2O + 0.0917461 L-Histidine + 0.281354 L-Isoleucine + 0.189029 Potassium + 0.436303 L-Leucine + 0.332324 L-Lysine + 0.148832 L-Methionine + 0.00840103 Magnesium + 0.000215957 5,10-Methylenetetrahydrofolate + 0.000669178 Mn2+ + 9.68419e-05 Menaquinol 8 + 0.00177318 Nicotinamide adenine dinucleotide + 0.000432883 Nicotinamide adenine dinucleotide phosphate + 0.179414 L-Phenylalanine + 0.214074 L-Proline + 0.000215957 Pyridoxal 5'-phosphate + 0.000215957 Riboflavin + 0.208977 L-Serine + 0.004201 Sulfate + 0.000215957 5,6,7,8-Tetrahydrofolate + 0.000215957 Thiamine diphosphate + 0.245675 L-Threonine + 0.0550478 L-Tryptophan + 0.133541 L-Tyrosine + 0.0968419 Undecaprenyl-diphospho-N-acetylmuramoyl-(N-acetylglucosamine)-L-ala-D-glu-meso-2,6-diaminopimeloyl-D-ala-D-ala + 0.139553 UTP + 0.409798 L-Valine + 0.000330231 Zinc → 52.2462 ADP + 52.2462 H+ + 52.242 Phosphate + 0.749462 Diphosphate  (cytosol)

3. Arsenate reductase (thioredoxin) (ASR2), EC 1.20.4.4
   Arsenate + Reduced thioredoxin → Arsenite + H2O + Oxidized thioredoxin  (cytosol)
   Genes: WP_062073154.1

4. NAD(P)H-flavin oxidoreductase (FLDO), EC 1.5.1.39
   Reduced FMN + Nicotinamide adenine dinucleotide phosphate → FMN + H+ + Nicotinamide adenine dinucleotide phosphate - reduced  (cytosol)
   Genes: WP_062072298.1

5. Glutathione peroxidase (GTHPe_1)
   Oxidized glutathione + 2 H2O ⇌ 2 Reduced glutathione + Hydrogen peroxide  (extracellular space)
   Genes: WP_062072307.1

6. Acetohydroxy acid isomeroreductase (KARA1i), EC 1.1.1.86
   (S)-2-Acetolactate + H+ + Nicotinamide adenine dinucleotide phosphate - reduced → (R)-2,3-Dihydroxy-3-methylbutanoate + Nicotinamide adenine dinucleotide phosphate  (cytosol)
   Genes: WP_062072527.1

7. 3-ketoacyl-CoA thiolase (KAT2), EC 2.3.1.9
   3-Oxohexanoyl-CoA + Coenzyme A → Acetyl-CoA + Butanoyl-CoA  (cytosol)
   Genes: WP_062073419.1

8. 3-ketoacyl-CoA thiolase (KAT3), EC 2.3.1.9
   3-Oxooctanoyl-CoA + Coenzyme A → Acetyl-CoA + Hexanoyl-CoA (n-C6:0CoA)  (cytosol)
   Genes: WP_062073419.1

9. 3-ketoacyl-CoA thiolase (KAT4), EC 2.3.1.9
   3-Oxodecanoyl-CoA + Coenzyme A → Acetyl-CoA + Octanoyl-CoA (n-C8:0CoA)  (cytosol)
   Genes: WP_062073419.1

10. 3-ketoacyl-CoA thiolase (KAT5), EC 2.3.1.9
   3-Oxododecanoyl-CoA + Coenzyme A → Acetyl-CoA + Decanoyl-CoA (n-C10:0CoA)  (cytosol)
   Genes: WP_062073419.1

11. 3-ketoacyl-CoA thiolase (KAT6), EC 2.3.1.9
   3-Oxotetradecanoyl-CoA + Coenzyme A → Acetyl-CoA + Dodecanoyl-CoA (n-C12:0CoA)  (cytosol)
   Genes: WP_062073419.1

12. 3-ketoacyl-CoA thiolase (KAT7), EC 2.3.1.9
   3-Oxohexadecanoyl-CoA + Coenzyme A → Acetyl-CoA + Tetradecanoyl-CoA (n-C14:0CoA)  (cytosol)
   Genes: WP_062073419.1

13. Nicotinate phosphoribosyltransferase (NCTPPRT)
   Nicotinate D-ribonucleotide + Diphosphate ⇌ H+ + Nicotinate + 5-Phospho-alpha-D-ribose 1-diphosphate  (cytosol)

14. PPGKr, EC 3.1.3.9
   D-Glucose 6-phosphate + H2O → D-Glucose + Phosphate  (cytosol)
   Genes: WP_062072042.1

15. SCYSSL (SCYSSL_1)
   2 Reduced glutathione + S-Sulfo-L-cysteine ⇌ L-Cysteine + Oxidized glutathione + H+ + Sulfite  (cytosol)